Pathway: Integrated stress response (ISR) signaling pathway - Eggerthella lenta
KEGG pathway ele04156
Organism: Eggerthella lenta (Prokaryotes > Bacteria > Actinomycetota > Eggerthella)
Genes are placed on KEGG's reference pathway by orthology. The organism may not use every step.
Class: Cellular Processes > Cell growth and death

## Genes
- Elen_0192: heat shock protein Hsp90 [K04079]
- Elen_R0021: tRNA-Met [K14230]
- Elen_R0045: tRNA-Met [K14230]
- Elen_R0057: tRNA-Met [K14230]
- Elen_0286: 2-alkenal reductase [K04043]
- Elen_3072: chaperone protein DnaK [K04043]
- Elen_2820: chaperonin GroEL [K04077; EC 5.6.1.7]
- Elen_2964: chaperonin GroEL [K04077; EC 5.6.1.7]
